Histidine metabolism in unclassified Bacteroides (metagenomic species pangenome msp_1904)
Subsystem of Gut microbiome atlas model msp_1904, a genome-scale metabolic model of unclassified Bacteroides (metagenomic species pangenome msp_1904). It holds 9 reactions.
The model file names no subsystems; reactions are grouped by the subsystem or pathway that their identifiers have in BiGG, VMH, KEGG or MetaCyc, so a group may be only a fragment of its pathway.

1. 1-(5-Phospho-D-ribosyl)-ATP:pyrophosphate phosphoribosyl-transferase (rxn00789), EC 2.4.2.17
   ATP + PRPP → PPi + Phosphoribosyl-ATP  (cytosol)

2. Phosphoribosyl-ATP pyrophosphohydrolase (rxn02834), EC 3.6.1.31
   H2O + Phosphoribosyl-ATP → PPi + Phosphoribosyl-AMP  (cytosol)

3. 1-(5-phospho-D-ribosyl)-AMP 1,6-hydrolase (rxn02835), EC 3.5.4.19
   H2O + Phosphoribosyl-AMP ⇌ phosphoribosylformiminoaicar-phosphate  (cytosol)

4. N-(5'-Phospho-D-ribosylformimino)-5-amino-1- (rxn03175), EC 5.3.1.16
   phosphoribosylformiminoaicar-phosphate ⇌ phosphoribulosylformimino-AICAR-phosphate  (cytosol)

5. Imidazole-glycerol-3-phosphate synthase (rxn03135), EC 2.4.2.-, 4.1.3.-, 4.3.2.10
   L-Glutamine + phosphoribulosylformimino-AICAR-phosphate → L-Glutamate + H+ + D-erythro-imidazol-glycerol-phosphate + AICAR  (cytosol)

6. 5-Amino-2-oxopentanoate:2-oxoglutarate aminotransferase (rxn02320), EC 2.6.1.9
   2-Oxoglutarate + L-histidinol-phosphate ⇌ L-Glutamate + imidazole acetol-phosphate  (cytosol)

7. D-erythro-1-(Imidazol-4-yl)glycerol 3-phosphate hydro-lyase (rxn02473), EC 4.2.1.19
   D-erythro-imidazol-glycerol-phosphate → H2O + imidazole acetol-phosphate  (cytosol)

8. Nalpha-(beta-alanyl)-L-histidine hydrolase (rxn00865), EC 3.4.13.3, 3.4.13.20
   H2O + Carnosine ⇌ beta-Alanine + L-Histidine  (cytosol)

9. L-Histidinol-phosphate phosphohydrolase (rxn02160), EC 3.1.3.15
   H2O + L-histidinol-phosphate → Phosphate + H+ + L-Histidinol  (cytosol)